Menaquinone biosynthesis in Paeniglutamicibacter cryotolerans

Class: Quinol/quinone metabolism. Proteins placed by automatic annotation (unreviewed entries).

Sub-pathway: menaquinol from 1,4-dihydroxy-2-naphthoate
Step 1 of 2: 1,4-dihydroxy-2-naphthoate polyprenyltransferase (EC 2.5.1.74). Genes: menA (E9229_000380, A0A839QDG6)
  an all-trans-polyprenyl diphosphate + 1,4-dihydroxy-2-naphthoate + H(+) = a 2-demethylmenaquinol + CO2 + diphosphate [RHEA:26478]
Step 2 of 2: demethylmenaquinone methyltransferase (EC 2.1.1.163). Genes: menG (E9229_000287, A0A839QJ85)
  a 2-demethylmenaquinol + S-adenosyl-L-methionine = a menaquinol + S-adenosyl-L-homocysteine + H(+) [RHEA:42640]

Not placed at a step:
Member: 2-succinyl-5-enolpyruvyl-6-hydroxy-3-cyclohexene-1-carboxylic-acid synthase (EC 2.2.1.9). Genes: menD (E9229_000292, A0A839QPT7)
  isochorismate + 2-oxoglutarate + H(+) = 5-enolpyruvoyl-6-hydroxy-2-succinyl-cyclohex-3-ene-1-carboxylate + CO2 [RHEA:25593]
Member: 1,4-dihydroxy-2-naphthoyl-CoA synthase (EC 4.1.3.36). Genes: menB (E9229_000378, A0A839QEX2)
  2-succinylbenzoyl-CoA + H(+) = 1,4-dihydroxy-2-naphthoyl-CoA + H2O [RHEA:26562]
